S-adenosyl-L-methionine biosynthesis in Frigoriglobus tundricola

Class: Amino-acid biosynthesis. Proteins placed by automatic annotation (unreviewed entries).

Sub-pathway: S-adenosyl-L-methionine from L-methionine
Step 1 of 1: methionine adenosyltransferase (EC 2.5.1.6). Genes: metK (FTUN_7223, A0A6M5YZW9)
  L-methionine + ATP + H2O = S-adenosyl-L-methionine + phosphate + diphosphate [RHEA:21080]
